Organism: Mus musculus (translated from human by orthology)
Evidence: text mining, prediction, high-throughput screens or automatic expansion of pathway diagrams; not curated as such by hand

Text-mined or predicted regulation:
- Transcription factors without a cited paper, each regulates transcription of [this gene product]: Egr1 [ENCODE-proximal]; Fos, Foxa1, Foxp1, Mitf [PAZAR, DoRothEA confidence D]

Target: Pigp
Identifier: Q9JHG1
Protein name: Phosphatidylinositol N-acetylglucosaminyltransferase subunit P